Organism: Nicotiana attenuata

Inferred computationally, by protein orthology, from the curated rice pathway; names of forms and residue numbers follow that pathway's proteins.

Steps, following the curated links (steps without a link are placed after those that make their inputs):

Reaction 1: mannosyl-(N-acetylglucosaminyl)2-diphosphodolichol+GDP-D-mannose->(mannosyl)2-(N-acetylglucosaminyl)2-diphosphodolichol+GDP
Inputs: mannosyl-(N-acetylglucosaminyl)2-diphosphodolichol + GDP-Man
Outputs: (mannosyl)2-(N-acetylglucosaminyl)2-diphosphodolichol + GDP
Location: cytosol
Catalysed by: Mannosyltransferase II, GDP-Man:Man(1)GlcNAc(2)-PP-Dol alpha-1,3-mannosyltransferase activity (EC 2.4.1.132)
Where:
  GDP-Man = GDP-alpha-D-mannose(2-)
  Mannosyltransferase II = any of PIGM, LOC109234558
Followed by: step 2

Reaction 2: (mannosyl)2-(N-acetylglucosaminyl)2-diphosphodolichol+GDP-D-mannose->(mannosyl)3-(N-acetylglucosaminyl)2-diphosphodolichol+GDP
Inputs: (mannosyl)2-(N-acetylglucosaminyl)2-diphosphodolichol + GDP-Man
Outputs: (mannosyl)3-(N-acetylglucosaminyl)2-diphosphodolichol + GDP
Location: cytosol
Catalysed by: Mannosyltransferase II

Reaction 3: (mannosyl)6-(N-acetylglucosaminyl)2-diphosphodolichol+dolichyl beta-D-mannosyl phosphate->(mannosyl)7-(N-acetylglucosaminyl)2-diphosphodolichol+dolichyl-phosphate
Inputs: (mannosyl)6-(N-acetylglucosaminyl)2-diphosphodolichol + dolichyl beta-D-mannosyl phosphate
Outputs: (mannosyl)7-(N-acetylglucosaminyl)2-diphosphodolichol + dolichyl-phosphate
Location: cytosol
Catalysed by: Mannosyltransferase II

Reaction 4: (mannosyl)8-(N-acetylglucosaminyl)2-diphosphodolichol+dolichyl beta-D-mannosyl phosphate->(mannosyl)9-(N-acetylglucosaminyl)2-diphosphodolichol+dolichyl-phosphate
Inputs: (mannosyl)8-(N-acetylglucosaminyl)2-diphosphodolichol + dolichyl beta-D-mannosyl phosphate
Outputs: (mannosyl)9-(N-acetylglucosaminyl)2-diphosphodolichol + dolichyl-phosphate
Location: cytosol
Catalysed by: Mannosyltransferase II

Reaction 5: UDP-N-acetylglucosamine--dolichyl-phosphate N-acetylglucosaminephosphotransferase
Inputs: dolichyl-phosphate + UDP-GlcNAc
Outputs: N-acetylglucosaminyl-diphosphodolichol + UMP
Location: cytosol
Catalysed by: LOC109232436, UDP-N-acetylglucosamine-dolichyl-phosphate N-acetylglucosaminephosphotransferase activity (EC 2.7.8.15)
Where:
  UDP-GlcNAc = UDP-N-acetyl-alpha-D-glucosamine(2-)
  UMP = uridine 5'-monophosphate(2-)

Participating genes (3): LOC109232436, LOC109234558, PIGM

Pathway: Dolichyl-diphosphooligosaccharide biosynthesis
Plant Reactome R-NAT-1119573; GO: oligosaccharide biosynthetic process (GO:0009312)

Part of: Carbohydrate metabolism